Organism: Zostera marina
Source: MapMan bin assignment (PLAZA 5.0)

Genes assigned to this bin (2):
- Zosma03g23400
- Zosma04g00120

MapMan bin: Protein biosynthesis > ribosome biogenesis > small ribosomal subunit (SSU) > SSU proteome > component RPS16
Identifier: 17.1.3.1.18
Parent bin: Protein biosynthesis > ribosome biogenesis > small ribosomal subunit (SSU) > SSU proteome
